Molybdopterin biosynthesis in Marinobacter nanhaiticus D15-8W

Class: Cofactor biosynthesis. Proteins placed by automatic annotation (unreviewed entries).

Member: molybdopterin synthase (EC 2.8.1.12). Genes: J057_05131 (N6WUP2)
  2 [molybdopterin-synthase sulfur-carrier protein]-C-terminal-Gly-aminoethanethioate + cyclic pyranopterin phosphate + H2O = molybdopterin + 2 [molybdopterin-synthase sulfur-carrier protein]-C-terminal Gly-Gly + 2 H(+) [RHEA:26333]
Member: molybdopterin molybdotransferase (EC 2.10.1.1). Genes: J057_05121 (N6VWT8), J057_13471 (N6WZ11)
  adenylyl-molybdopterin + molybdate = Mo-molybdopterin + AMP + H(+) [RHEA:35047]
Member: GTP 3',8-cyclase (EC 4.1.99.22). Genes: moaA (J057_13451, N6X5I2), moaA (J057_04050, N6X6U7)
  GTP + AH2 + S-adenosyl-L-methionine = (8S)-3',8-cyclo-7,8-dihydroguanosine 5'-triphosphate + 5'-deoxyadenosine + L-methionine + A + H(+) [RHEA:49576]
Member: cyclic pyranopterin monophosphate synthase (EC 4.6.1.17). Genes: moaC (J057_04055, N6W9A7)
  (8S)-3',8-cyclo-7,8-dihydroguanosine 5'-triphosphate = cyclic pyranopterin phosphate + diphosphate [RHEA:49580]
Other members. Genes: moaB (J057_05116, N6W3M2), moaD (J057_05126, N6WT91), moaB (J057_13476, N6X5I7)
